Organism: Homo sapiens
Evidence: text mining, prediction, high-throughput screens or automatic expansion of pathway diagrams; not curated as such by hand

Text-mined or predicted regulation:
Transcription factors without a cited paper, each regulates transcription of [this gene product]: CEBPA, CTCF, EGR1, ESR1, FOS, FOXA1, GATA2, GATA3, HNF4A, MITF, SOX2, TFAP2C, TP53 [PAZAR, DoRothEA confidence D]; E2F1 [RegNetwork, TRED, DoRothEA confidence D]; MAFF, MAFK [ENCODE-proximal]

Target: BEND7
Identifier: Q8N7W2
Protein name: BEN domain-containing protein 7